Glycine, serine and threonine metabolism in unclassified Blautia (metagenomic species pangenome msp_1202)
Subsystem of Gut microbiome atlas model msp_1202, a genome-scale metabolic model of unclassified Blautia (metagenomic species pangenome msp_1202). It holds 13 reactions.
The model file names no subsystems; reactions are grouped by the subsystem or pathway that their identifiers have in BiGG, VMH, KEGG or MetaCyc, so a group may be only a fragment of its pathway.

- L-Serine => NH3 + Pyruvate in the cytosol. L-serine ammonia-lyase (EC 4.2.1.13, 4.3.1.15, 4.3.1.17, 4.3.1.19), no gene assigned.
- ATP + L-Aspartate + H+ <=> ADP + 4-Phospho-L-aspartate in the cytosol. ATP:L-aspartate 4-phosphotransferase (EC 2.7.2.4), no gene assigned.
- NADP + Phosphate + L-Aspartate4-semialdehyde <=> NADPH + 4-Phospho-L-aspartate in the cytosol. L-Aspartate-4-semialdehyde:NADP+ oxidoreductase (phosphorylating) (EC 1.2.1.11), no gene assigned.
- H2O + Cystathionine <=> NH3 + L-Cysteine + 2-Oxobutyrate in the cytosol. L-Cystathionine Lysteine-lyase (deaminating) (EC 4.4.1.1), no gene assigned.
- H2O + O-Phospho-L-homoserine => Phosphate + H+ + L-Threonine in the cytosol. O-Phospho-L-homoserine phospho-lyase (adding water) (EC 4.2.3.1, 4.2.99.2), no gene assigned.
- L-Threonine => NH3 + 2-Oxobutyrate in the cytosol. L-threonine ammonia-lyase (EC 4.3.1.19), no gene assigned.
- L-Serine + Indoleglycerol phosphate => H2O + L-Tryptophan + Glyceraldehyde3-phosphate in the cytosol. L-Serine hydro-lyase (adding indoleglycerol-phosphate) (EC 4.2.1.20), no gene assigned.
- NAD + Dihydrolipolprotein <=> NADH + H+ + Lipoylprotein in the cytosol. dihydrolipoylprotein:NAD+ oxidoreductase (EC 1.8.1.4), no gene assigned.
- 2-Oxoglutarate + Glycine <=> L-Glutamate + Glyoxalate in the cytosol. Glycine:2-oxoglutarate aminotransferase (EC 2.6.1.4), no gene assigned.
- 2-Oxoglutarate + phosphoserine <=> L-Glutamate + 3-Phosphonooxypyruvate in the cytosol. 3-Phosphoserine:2-oxoglutarate aminotransferase (EC 2.6.1.52), no gene assigned.
- L-Glutamate + L-Aspartate4-semialdehyde <=> 2-Oxoglutarate + L-2,4-Diaminobutyrate in the cytosol. L-2,4-diaminobutyrate:2-oxoglutarate 4-aminotransferase (EC 2.6.1.76), no gene assigned.
- H+ + L-2,4-Diaminobutyrate => CO2 + 1,3-Propanediamine in the cytosol. L-2,4-diaminobutanoate carboxy-lyase (EC 4.1.1.86), no gene assigned.
- NADH + H+ + 3-Phosphonooxypyruvate => NAD + 3-Phosphoglycerate in the cytosol. 3-Phospho-D-glycerate:NAD+ 2-oxidoreductase (EC 1.1.1.95), no gene assigned.